L-valine biosynthesis in Photobacterium chitinilyticum

Class: Amino-acid biosynthesis. Proteins placed by automatic annotation (unreviewed entries).

Sub-pathway: L-valine from pyruvate
Step 1 of 4: acetolactate synthase (EC 2.2.1.6). Genes: ilvN (EDI28_18965, A0A3S3SX14), EDI28_23125 (A0A3S4TI77), EDI28_18970 (A0A444JM63)
  2 pyruvate + H(+) = (2S)-2-acetolactate + CO2 [RHEA:25249]
Step 2 of 4: ketol-acid reductoisomerase (NADP(+)) (EC 1.1.1.86); ketol-acid reductoisomerase [NAD(P)(+)] (EC 1.1.1.383). Genes: ilvC (EDI28_16575, A0A3S3RFW2)
  (2R)-2,3-dihydroxy-3-methylbutanoate + NADP(+) = (2S)-2-acetolactate + NADPH + H(+) [RHEA:22068]
  (2R,3R)-2,3-dihydroxy-3-methylpentanoate + NADP(+) = (S)-2-ethyl-2-hydroxy-3-oxobutanoate + NADPH + H(+) [RHEA:13493]
Step 3 of 4: dihydroxy-acid dehydratase (EC 4.2.1.9). Genes: ilvD (EDI28_23140, A0A3S3QQ69)
  (2R)-2,3-dihydroxy-3-methylbutanoate = 3-methyl-2-oxobutanoate + H2O [RHEA:24809]
  (2R,3R)-2,3-dihydroxy-3-methylpentanoate = (S)-3-methyl-2-oxopentanoate + H2O [RHEA:27694]
Step 4 of 4: branched-chain-amino-acid transaminase (EC 2.6.1.42). Genes: ilvE (EDI28_23135, A0A3S3QYA5)
  L-leucine + 2-oxoglutarate = 4-methyl-2-oxopentanoate + L-glutamate [RHEA:18321]
  L-isoleucine + 2-oxoglutarate = (S)-3-methyl-2-oxopentanoate + L-glutamate [RHEA:24801]
  L-valine + 2-oxoglutarate = 3-methyl-2-oxobutanoate + L-glutamate [RHEA:24813]
